IMP biosynthesis via salvage pathway in Cryobacterium arcticum

Class: Purine metabolism. Proteins placed by automatic annotation (unreviewed entries).

Sub-pathway: IMP from hypoxanthine
Step 1 of 1: hypoxanthine phosphoribosyltransferase (EC 2.4.2.8). Genes: PA27867_3149 (A0A1B1BN68), hpt (CTB96_19925, A0A317ZPT8)
  GMP + diphosphate = guanine + 5-phospho-alpha-D-ribose 1-diphosphate [RHEA:25424]
  IMP + diphosphate = hypoxanthine + 5-phospho-alpha-D-ribose 1-diphosphate [RHEA:17973]
